Pathway: Pyrimidine metabolism - Proteus vulgaris
KEGG pathway pvg00240
Organism: Proteus vulgaris (Prokaryotes > Bacteria > Enterobacteria > Proteus)
The steps and any description are KEGG's general ones. This genome's genes are matched to them by orthology.
Class: Metabolism > Nucleotide metabolism

De novo pyrimidine biosynthesis, glutamine (+ PRPP) => UMP (module M00051, complete in this genome)
1) L-Glutamine => Carbamoyl phosphate. 2 ATP + L-Glutamine + HCO3- + H2O <=> 2 ADP + Orthophosphate + L-Glutamate + Carbamoyl phosphate (R00575, EC 6.3.5.5). Catalysed by carbamoyl-phosphate synthase large subunit: carB (CRN77_01055); carbamoyl-phosphate synthase small subunit: CRN77_01060.
2) Carbamoyl phosphate => N-Carbamoyl-L-aspartate. Carbamoyl phosphate + L-Aspartate <=> Orthophosphate + N-Carbamoyl-L-aspartate (R01397, EC 2.1.3.2). Catalysed by aspartate carbamoyltransferase catalytic subunit: CRN77_02430; aspartate carbamoyltransferase regulatory subunit: CRN77_02435.
3) N-Carbamoyl-L-aspartate <=> (S)-Dihydroorotate. (S)-Dihydroorotate + H2O <=> N-Carbamoyl-L-aspartate (R01993, EC 3.5.2.3). Catalysed by dihydroorotase: CRN77_10485.
4) (S)-Dihydroorotate <=> Orotate. (S)-Dihydroorotate + Quinone <=> Orotate + Hydroquinone (R01868, EC 1.3.5.2). Catalysed by dihydroorotate dehydrogenase: CRN77_16155.
5) Orotate + 5-Phospho-alpha-D-ribose 1-diphosphate <=> Orotidine 5'-phosphate. Orotidine 5'-phosphate + Diphosphate <=> Orotate + 5-Phospho-alpha-D-ribose 1-diphosphate (R01870, EC 2.4.2.10). Catalysed by orotate phosphoribosyltransferase: CRN77_03965.
6) Orotidine 5'-phosphate => UMP. Orotidine 5'-phosphate <=> UMP + CO2 (R00965, EC 4.1.1.23). Catalysed by orotidine-5'-phosphate decarboxylase: CRN77_13305.

Pyrimidine deoxyribonucleotide biosynthesis, UDP => dTTP (module M00938, complete in this genome)
1) UDP => dUDP. dUDP + Thioredoxin disulfide + H2O <=> Thioredoxin + UDP (R02018, EC 1.17.4.1). Catalysed by ribonucleoside-diphosphate reductase alpha chain: CRN77_17445, CRN77_10230; ribonucleoside-diphosphate reductase beta chain: nrdF (CRN77_17450), CRN77_10225.
2) dUDP <=> dUTP. ATP + dUDP <=> ADP + dUTP (R02331, EC 2.7.4.6). Catalysed by nucleoside-diphosphate kinase: CRN77_09575.
3) dUTP => dUMP. dUTP + H2O <=> dUMP + Diphosphate (R02100, EC 3.6.1.23). Catalysed by dUTP diphosphatase: CRN77_03955.
4) dUMP => dTMP. dUMP + 5,10-Methylenetetrahydrofolate <=> Dihydrofolate + dTMP (R02101, EC 2.1.1.45). Catalysed by thymidylate synthase: CRN77_07405.
5) dTMP => dTDP. ATP + dTMP <=> ADP + dTDP (R02094, EC 2.7.4.9). Catalysed by dTMP kinase: CRN77_14860.
6) dTDP <=> dTTP. ATP + dTDP <=> ADP + dTTP (R02093, EC 2.7.4.6). Catalysed by nucleoside-diphosphate kinase: CRN77_09575.

Pyrimidine ribonucleotide biosynthesis, UMP => UDP/UTP,CDP/CTP (module M00052, complete in this genome)
1) UMP <=> UDP. ATP + UMP <=> ADP + UDP (R00158, EC 2.7.4.22). Catalysed by uridylate kinase: CRN77_07585.
2) UDP <=> UTP. ATP + UDP <=> ADP + UTP (R00156, EC 2.7.4.6). Catalysed by nucleoside-diphosphate kinase: CRN77_09575.
3) UTP => CTP. ATP + UTP + Ammonia <=> ADP + Orthophosphate + CTP (R00571, EC 6.3.4.2). Catalysed by CTP synthase: pyrG (CRN77_00135). Alternatively: ATP + UTP + L-Glutamine + H2O <=> ADP + Orthophosphate + CTP + L-Glutamate (R00573, EC 6.3.4.2). Catalysed by CTP synthase: pyrG.
4) CTP <=> CDP. ATP + CDP <=> ADP + CTP (R00570, EC 2.7.4.6). Catalysed by nucleoside-diphosphate kinase: CRN77_09575.

Deoxyribonucleotide biosynthesis, ADP/GDP/CDP/UDP => dATP/dGTP/dCTP/dUTP (module M00053, complete in this genome)
1) ADP => dADP. dADP + Thioredoxin disulfide + H2O <=> Thioredoxin + ADP (R02017, EC 1.17.4.1). Catalysed by ribonucleoside-diphosphate reductase alpha chain: CRN77_17445, CRN77_10230; ribonucleoside-diphosphate reductase beta chain: nrdF, CRN77_10225.
2) dADP => dATP. ATP + dADP <=> ADP + dATP (R01137, EC 2.7.4.6). Catalysed by nucleoside-diphosphate kinase: CRN77_09575.
3) New starting compound: GDP => dGDP. dGDP + Thioredoxin disulfide + H2O <=> GDP + Thioredoxin (R02019, EC 1.17.4.1). Catalysed by ribonucleoside-diphosphate reductase alpha chain: CRN77_17445, CRN77_10230; ribonucleoside-diphosphate reductase beta chain: nrdF, CRN77_10225.
4) dGDP => dGTP. ATP + dGDP <=> ADP + dGTP (R01857, EC 2.7.4.6). Catalysed by nucleoside-diphosphate kinase: CRN77_09575.
5) New starting compound: CDP => dCDP. dCDP + Thioredoxin disulfide + H2O <=> Thioredoxin + CDP (R02024, EC 1.17.4.1). Catalysed by ribonucleoside-diphosphate reductase alpha chain: CRN77_17445, CRN77_10230; ribonucleoside-diphosphate reductase beta chain: nrdF, CRN77_10225.
6) dCDP <=> dCTP. ATP + dCDP <=> ADP + dCTP (R02326, EC 2.7.4.6). Catalysed by nucleoside-diphosphate kinase: CRN77_09575.
7) New starting compound: UDP => dUDP. Reaction R02018 (CRN77_17445, CRN77_10230, nrdF, CRN77_10225), as in step 1 of module M00938.
8) dUDP <=> dUTP. Reaction R02331 (CRN77_09575), as in step 2 of module M00938.

Further reactions
* 3-Oxopropanoate => 3-Hydroxypropanoate. 3-Hydroxypropanoate + NADP+ <=> 3-Oxopropanoate + NADPH + H+ (R09289, EC 1.1.1.-). Catalysed by 3-hydroxy acid dehydrogenase / malonic semialdehyde reductase: CRN77_13165.
* Uracil => UMP. UMP + Diphosphate <=> Uracil + 5-Phospho-alpha-D-ribose 1-diphosphate (R00966, EC 2.4.2.9). Catalysed by uracil phosphoribosyltransferase: CRN77_11145.
* UMP => Uridine. UMP + H2O <=> Uridine + Orthophosphate (R00963, EC 3.1.3.5). Catalysed by 5'-nucleotidase: CRN77_00930, CRN77_15520; 5'/3'-nucleotidase: CRN77_07835; 5'-nucleotidase / UDP-sugar diphosphatase: ushA (CRN77_08090).
* Uridine => UMP. ATP + Uridine <=> ADP + UMP (R00964, EC 2.7.1.48). Catalysed by uridine kinase: CRN77_16615.
* UMP => Uracil. UMP + H2O <=> Uracil + D-Ribose 5-phosphate (R12955, EC 3.2.2.10). Catalysed by pyrimidine/purine-5'-nucleotide nucleosidase: CRN77_07515.
* Uridine => UMP. UTP + Uridine <=> UDP + UMP (R00967). Catalysed by uridine kinase: CRN77_16615.
* Uridine => UMP. GTP + Uridine <=> GDP + UMP (R00968, EC 2.7.1.48). Catalysed by uridine kinase: CRN77_16615.
* Uridine => UMP. ITP + Uridine <=> IDP + UMP (R00970). Catalysed by uridine kinase: CRN77_16615.
* Uridine <=> Uracil. Uridine + Orthophosphate <=> Uracil + alpha-D-Ribose 1-phosphate (R01876, EC 2.4.2.3). Catalysed by uridine phosphorylase: CRN77_02135.
* Uridine => UMP. dGTP + Uridine <=> dGDP + UMP (R01880). Catalysed by uridine kinase: CRN77_16615.
* Uridine => UMP. dTTP + Uridine <=> dTDP + UMP (R02097). Catalysed by uridine kinase: CRN77_16615.
* Uridine => UMP. dCTP + Uridine <=> dCDP + UMP (R02327). Catalysed by uridine kinase: CRN77_16615.
* Uridine => UMP. dUTP + Uridine <=> dUDP + UMP (R02332). Catalysed by uridine kinase: CRN77_16615.
* dUMP => dUDP. ATP + dUMP <=> ADP + dUDP (R02098, EC 2.7.4.9). Catalysed by dTMP kinase: CRN77_14860.
* dUMP => Deoxyuridine. dUMP + H2O <=> Deoxyuridine + Orthophosphate (R02102, EC 3.1.3.5, 3.1.3.89). Catalysed by 5'-nucleotidase: CRN77_00930, CRN77_15520; 5'/3'-nucleotidase: CRN77_07835; 5'-nucleotidase: CRN77_14705, CRN77_14475; 5'-deoxynucleotidase: CRN77_10075; 5'-nucleotidase / UDP-sugar diphosphatase: ushA.
* Deoxyuridine => dUMP. ATP + Deoxyuridine <=> ADP + dUMP (R02099, EC 2.7.1.21). Catalysed by thymidine kinase: CRN77_11635.
* Deoxyuridine <=> Uracil. Deoxyuridine + Orthophosphate <=> Uracil + 2-Deoxy-D-ribose 1-phosphate (R02484, EC 2.4.2.3, 2.4.2.4). Catalysed by uridine phosphorylase: CRN77_02135; thymidine phosphorylase: deoA (CRN77_06820).
* dTMP => Thymidine. dTMP + H2O <=> Thymidine + Orthophosphate (R01569, EC 3.1.3.5, 3.1.3.89). Catalysed by 5'-nucleotidase: CRN77_00930, CRN77_15520; 5'/3'-nucleotidase: CRN77_07835; 5'-nucleotidase: CRN77_14705, CRN77_14475; 5'-deoxynucleotidase: CRN77_10075; 5'-nucleotidase / UDP-sugar diphosphatase: ushA.
* Thymidine => dTMP. ATP + Thymidine <=> ADP + dTMP (R01567, EC 2.7.1.21). Catalysed by thymidine kinase: CRN77_11635.
* dTMP => Thymine. dTMP + H2O <=> Thymine + 2-Deoxy-D-ribose 1-phosphate (R12956, EC 3.2.2.10). Catalysed by pyrimidine/purine-5'-nucleotide nucleosidase: CRN77_07515.
* Thymidine <=> Thymine + 2-Deoxy-D-ribose 1-phosphate. Thymidine + Orthophosphate <=> Thymine + 2-Deoxy-D-ribose 1-phosphate (R01570, EC 2.4.2.4). Catalysed by thymidine phosphorylase: deoA.
* dTTP => dTMP. dTTP + H2O <=> dTMP + Diphosphate (R11323, EC 3.6.1.9, 3.6.1.-). Catalysed by nucleoside triphosphate diphosphatase: CRN77_00145; nucleoside triphosphate pyrophosphatase: CRN77_01575.
* UTP => UMP. UTP + H2O <=> UMP + Diphosphate (R00662, EC 3.6.1.9, 3.6.1.-). Catalysed by nucleoside triphosphate diphosphatase: CRN77_00145; nucleoside triphosphate pyrophosphatase: CRN77_01575.
* UTP => dUTP. UTP + Formate <=> dUTP + CO2 + H2O (R11635, EC 1.1.98.6). Catalysed by ribonucleoside-triphosphate reductase (formate): CRN77_02460.
* CTP => CMP. CTP + H2O <=> CMP + Diphosphate (R00515, EC 3.6.1.9, 3.6.1.-). Catalysed by nucleoside triphosphate diphosphatase: CRN77_00145; nucleoside triphosphate pyrophosphatase: CRN77_01575.
* CMP => Cytosine. CMP + H2O <=> Cytosine + D-Ribose 5-phosphate (R00510, EC 3.2.2.10). Catalysed by pyrimidine/purine-5'-nucleotide nucleosidase: CRN77_07515.
* Cytosine => Uracil. Cytosine + H2O <=> Uracil + Ammonia (R00974, EC 3.5.4.1). Catalysed by cytosine/creatinine deaminase: CRN77_11795.
* Cytidine => CMP. ATP + Cytidine <=> ADP + CMP (R00513, EC 2.7.1.48). Catalysed by uridine kinase: CRN77_16615.
* CMP => Cytidine. CMP + H2O <=> Cytidine + Orthophosphate (R00511, EC 3.1.3.5). Catalysed by 5'-nucleotidase: CRN77_00930, CRN77_15520; 5'/3'-nucleotidase: CRN77_07835; 5'-nucleotidase / UDP-sugar diphosphatase: ushA.
* Cytidine => CMP. UTP + Cytidine <=> UDP + CMP (R00516). Catalysed by uridine kinase: CRN77_16615.
* CMP <=> CDP. ATP + CMP <=> ADP + CDP (R00512, EC 2.7.4.25). Catalysed by CMP/dCMP kinase: CRN77_16270.
* dCMP => Deoxycytidine. dCMP + H2O <=> Deoxycytidine + Orthophosphate (R01664, EC 3.1.3.5, 3.1.3.89). Catalysed by 5'-nucleotidase: CRN77_00930, CRN77_15520; 5'/3'-nucleotidase: CRN77_07835; 5'-nucleotidase: CRN77_14705, CRN77_14475; 5'-deoxynucleotidase: CRN77_10075; 5'-nucleotidase / UDP-sugar diphosphatase: ushA.
* dCMP <=> dCDP. ATP + dCMP <=> ADP + dCDP (R01665, EC 2.7.4.25). Catalysed by CMP/dCMP kinase: CRN77_16270.
* 2'-Deoxy-5-hydroxymethylcytidine-5'-diphosphate => 2'-Deoxy-5-hydroxymethylcytidine-5'-triphosphate. 2'-Deoxy-5-hydroxymethylcytidine-5'-diphosphate + ATP <=> 2'-Deoxy-5-hydroxymethylcytidine-5'-triphosphate + ADP (R00139, EC 2.7.4.6). Catalysed by nucleoside-diphosphate kinase: CRN77_09575.
* Deoxycytidine => Deoxyuridine. Deoxycytidine + H2O <=> Deoxyuridine + Ammonia (R02485, EC 3.5.4.5). Catalysed by cytidine deaminase: CRN77_16640.
* dCTP => dUTP. dCTP + H2O <=> dUTP + Ammonia (R02325, EC 3.5.4.13). Catalysed by dCTP deaminase: CRN77_16610.
* Cytidine => CMP. GTP + Cytidine <=> GDP + CMP (R00517, EC 2.7.1.48). Catalysed by uridine kinase: CRN77_16615.
* Cytidine => CMP. dATP + Cytidine <=> dADP + CMP (R01548). Catalysed by uridine kinase: CRN77_16615.
* Cytidine => Uridine. Cytidine + H2O <=> Uridine + Ammonia (R01878, EC 3.5.4.5). Catalysed by cytidine deaminase: CRN77_16640.
* Cytidine => CMP. dGTP + Cytidine <=> dGDP + CMP (R02091). Catalysed by uridine kinase: CRN77_16615.
* Cytidine => CMP. dCTP + Cytidine <=> dCDP + CMP (R02371). Catalysed by uridine kinase: CRN77_16615.
* Cytidine => CMP. dUTP + Cytidine <=> dUDP + CMP (R02372). Catalysed by uridine kinase: CRN77_16615.
* CTP => dCTP. CTP + Formate <=> dCTP + CO2 + H2O (R11636, EC 1.1.98.6). Catalysed by ribonucleoside-triphosphate reductase (formate): CRN77_02460.
* 5-Methylcytosine => Thymine. 5-Methylcytosine + H2O <=> Thymine + Ammonia (R01411, EC 3.5.4.1). Catalysed by cytosine/creatinine deaminase: CRN77_11795.
* 2',3'-Cyclic UMP => 3'-UMP. 2',3'-Cyclic UMP + H2O <=> 3'-UMP (R03538, EC 3.1.4.16). Catalysed by 2',3'-cyclic-nucleotide 2'-phosphodiesterase / 3'-nucleotidase: cpdB (CRN77_00940).
* 3'-UMP => Uridine. 3'-UMP + H2O <=> Uridine + Orthophosphate (R01877, EC 3.1.3.6). Catalysed by 2',3'-cyclic-nucleotide 2'-phosphodiesterase / 3'-nucleotidase: cpdB; 5'/3'-nucleotidase: CRN77_07835.
* 2',3'-Cyclic CMP => 3'-CMP. 2',3'-Cyclic CMP + H2O <=> 3'-CMP (R03929, EC 3.1.4.16). Catalysed by 2',3'-cyclic-nucleotide 2'-phosphodiesterase / 3'-nucleotidase: cpdB.
* 3'-CMP => Cytidine. 3'-CMP + H2O <=> Cytidine + Orthophosphate (R02370, EC 3.1.3.6). Catalysed by 2',3'-cyclic-nucleotide 2'-phosphodiesterase / 3'-nucleotidase: cpdB; 5'/3'-nucleotidase: CRN77_07835.

Modules complete in this genome
* De novo pyrimidine biosynthesis, glutamine (+ PRPP) => UMP (M00051)
* Pyrimidine ribonucleotide biosynthesis, UMP => UDP/UTP,CDP/CTP (M00052)
* Deoxyribonucleotide biosynthesis, ADP/GDP/CDP/UDP => dATP/dGTP/dCTP/dUTP (M00053)
* Pyrimidine deoxyribonucleotide biosynthesis, UDP => dTTP (M00938)
